vitamin E biosynthesis (tocopherols)

Organism: Amborella trichopoda
Source: AmborellaCyc enzyme list, placed on PMN pathways by enzyme name (computationally predicted pathway/genome database)

Steps:
1. 3-(4-hydroxyphenyl)pyruvate + dioxygen => CO2 + homogentisate (EC 1.13.11.27; 4-HYDROXYPHENYLPYRUVATE-DIOXYGENASE-RXN)
   enzyme: 4-hydroxyphenylpyruvate dioxygenase, encoded by V1.0_SCAFFOLD00032.124, V1.0_SCAFFOLD00032.123
2. H+ + homogentisate + phytyl diphosphate => 2-methyl-6-phytyl-1,4-benzoquinol + CO2 + diphosphate (EC 2.5.1.115; RXN-2541)
   enzyme: homogentisate phytyltransferase, encoded by V1.0_SCAFFOLD00019.323, V1.0_SCAFFOLD00068.98
3. S-adenosyl-L-methionine + 2-methyl-6-phytyl-1,4-benzoquinol => H+ + 2,3-dimethyl-6-phytyl-1,4-benzoquinol + S-adenosyl-L-homocysteine (EC 2.1.1.295; RXN-2542)
   enzyme: 2-methyl-6-phytyl-1,4-benzoquinone methyltransferase, encoded by V1.0_SCAFFOLD00002.559
4. 2,3-dimethyl-6-phytyl-1,4-benzoquinol => γ-tocopherol (EC 5.5.1.24; RXN-2543)
   enzyme: gamma-tocopherol cyclase, encoded by V1.0_SCAFFOLD00109.111
5. S-adenosyl-L-methionine + γ-tocopherol => H+ + S-adenosyl-L-homocysteine + α-tocopherol (EC 2.1.1.95; TOCOPHEROL-O-METHYLTRANSFERASE-RXN)
   enzyme: gamma-tocopherol methyltransferase, encoded by V1.0_SCAFFOLD00048.205, V1.0_SCAFFOLD00048.206, V1.0_SCAFFOLD05197.1, V1.0_SCAFFOLD00066.17
6. 2-methyl-6-phytyl-1,4-benzoquinol => δ-tocopherol (EC 5.5.1.24; RXN-2561)
   enzyme: delta-tocopherol cyclase, encoded by V1.0_SCAFFOLD00109.111
   follows step 2
7. S-adenosyl-L-methionine + δ-tocopherol => H+ + β-tocopherol + S-adenosyl-L-homocysteine (EC 2.1.1.95; RXN-2562)
   enzyme: delta-tocopherol methyltransferase, encoded by V1.0_SCAFFOLD00048.205, V1.0_SCAFFOLD00048.206, V1.0_SCAFFOLD05197.1, V1.0_SCAFFOLD00066.17

Genes (10): V1.0_SCAFFOLD00032.124, V1.0_SCAFFOLD00032.123, V1.0_SCAFFOLD00019.323, V1.0_SCAFFOLD00068.98, V1.0_SCAFFOLD00002.559, V1.0_SCAFFOLD00109.111, V1.0_SCAFFOLD00048.205, V1.0_SCAFFOLD00048.206, V1.0_SCAFFOLD05197.1, V1.0_SCAFFOLD00066.17

Identifier: PWY-1422
Synonyms: tocopherol biosynthesis
Pathway class: Vitamin Biosynthesis; Quinol and Quinone Biosynthesis
Evidence in the reference record: computational

Summary (from the reference record of this pathway):
Vitamin E refers to a collection of tocopherols including alpha-, beta-, gamma-, and delta-tocopherols which differ only in the number and position of methyl groups on the chromanol ring. Tocopherols are essential dietary components for humans and animals and act primarily as antioxidants. As for plants, they are proposed to be involved in the protection of chloroplast lipids and chlorophylls against oxidative damages. Alpha-tocopherol has been shown with the highest vitamin E activity. Tocopherols are synthesized only by photosynthetic organisms. Genes of all the pathway enzymes have been cloned from Arabidopsis.
